Pathway: Nitrotoluene degradation - Diaphorobacter limosus
KEGG pathway dls00633
Organism: Diaphorobacter limosus (Prokaryotes > Bacteria > Betaproteobacteria > Diaphorobacter)
Derived from the reference map by orthology, which does not show that the pathway is active here.
Class: Metabolism > Xenobiotics biodegradation and metabolism

Reactions
Trinitrotoluene => 4-Hydroxylamino-2,6-dinitrotoluene. Trinitrotoluene + 2 NADPH + 2 H+ <=> 4-Hydroxylamino-2,6-dinitrotoluene + 2 NADP+ + H2O (R08014, EC 1.-.-.-). Catalysed by N-ethylmaleimide reductase: P4826_05885, P4826_12745.
Trinitrotoluene => 4-Hydroxylamino-2,6-dinitrotoluene. Trinitrotoluene + 2 NADH + 2 H+ <=> 4-Hydroxylamino-2,6-dinitrotoluene + 2 NAD+ + H2O (R08017, EC 1.-.-.-). Catalysed by N-ethylmaleimide reductase: P4826_05885, P4826_12745.
Trinitrotoluene => 2-Hydroxylamino-4,6-dinitrotoluene. Trinitrotoluene + 2 NADH + 2 H+ <=> 2-Hydroxylamino-4,6-dinitrotoluene + 2 NAD+ + H2O (R08042, EC 1.-.-.-). Catalysed by N-ethylmaleimide reductase: P4826_05885, P4826_12745.
